Riboflavin biosynthesis in Amycolatopsis keratiniphila

Class: Cofactor biosynthesis. Proteins placed by automatic annotation (unreviewed entries).

Sub-pathway: 2-hydroxy-3-oxobutyl phosphate from D-ribulose 5-phosphate
Step 1 of 1: 3,4-dihydroxy-2-butanone-4-phosphate synthase (EC 4.1.99.12); GTP cyclohydrolase II (EC 3.5.4.25). Genes: ribA (AORI_2763, R4SRX3)
  D-ribulose 5-phosphate = (2S)-2-hydroxy-3-oxobutyl phosphate + formate + H(+) [RHEA:18457]
  GTP + 4 H2O = 2,5-diamino-6-hydroxy-4-(5-phosphoribosylamino)-pyrimidine + formate + 2 phosphate + 3 H(+) [RHEA:23704]

Sub-pathway: 5-amino-6-(D-ribitylamino)uracil from GTP
Step 1 of 4: GTP cyclohydrolase II (EC 3.5.4.25). Genes: ribA (AORI_1320, R4SK29)
  GTP + 4 H2O = 2,5-diamino-6-hydroxy-4-(5-phosphoribosylamino)-pyrimidine + formate + 2 phosphate + 3 H(+) [RHEA:23704]
Step 2 of 4: diaminohydroxyphosphoribosylaminopyrimidine deaminase (EC 3.5.4.26); 5-amino-6-(5-phosphoribosylamino)uracil reductase (EC 1.1.1.193). Genes: ribD (AORI_1655, R4T0L4)
  2,5-diamino-6-hydroxy-4-(5-phosphoribosylamino)-pyrimidine + H2O + H(+) = 5-amino-6-(5-phospho-D-ribosylamino)uracil + NH4(+) [RHEA:21868]
  5-amino-6-(5-phospho-D-ribitylamino)uracil + NADP(+) = 5-amino-6-(5-phospho-D-ribosylamino)uracil + NADPH + H(+) [RHEA:17845]

Sub-pathway: riboflavin from 2-hydroxy-3-oxobutyl phosphate and 5-amino-6-(D-ribitylamino)uracil
Step 1 of 2: 6,7-dimethyl-8-ribityllumazine synthase (EC 2.5.1.78). Genes: ribH (AORI_2764, R4SYV5)
  (2S)-2-hydroxy-3-oxobutyl phosphate + 5-amino-6-(D-ribitylamino)uracil = 6,7-dimethyl-8-(1-D-ribityl)lumazine + phosphate + 2 H2O + H(+) [RHEA:26152]
